Organism: Lotus japonicus
Source: MapMan bin assignment (MapMan store resource 543)

Genes assigned to this bin (1):
- lotjagi4g1v0003500

MapMan bin: Redox homeostasis > glutathione-based redox regulation > glutathione S-transferase activities > class zeta glutathione S-transferase
Identifier: 10.3.3.1
Parent bin: Redox homeostasis > glutathione-based redox regulation > glutathione S-transferase activities
